# Protein biosynthesis > translation termination > eRF3 peptide release factor

Organism: Galdieria sulphuraria
Source: MapMan bin assignment (Mercator4 X4, Ensembl Plants 39)

Genes assigned to this bin (1):
- Gasu_23880 (peptide chain release factor eRF subunit 2)

Identifier: 17.5.2
Parent bin: Protein biosynthesis > translation termination
